Pathway: Cornified envelope formation - Flavivirga abyssicola
KEGG pathway fay04382
Organism: Flavivirga abyssicola (Prokaryotes > Bacteria > Bacteroidota > Flavivirga)
Projected from a reference pathway through KEGG orthologs, so not all of it need apply to this organism.
Class: Organismal Systems > Development and regeneration

Genes:
Q4Q34_16280: SDR family oxidoreductase [K04708; EC 1.1.1.102]
Q4Q34_07315: glycoside hydrolase family 30 protein [K01201; EC 3.2.1.45]
Q4Q34_17915: C1 family peptidase [K01372; EC 3.4.22.40]
Q4Q34_08090: aromatic amino acid ammonia-lyase [K01745; EC 4.3.1.3]
hutH (Q4Q34_16255): histidine ammonia-lyase [K01745; EC 4.3.1.3]
